Biotin biosynthesis in Curtobacterium flaccumfaciens pv. flaccumfaciens BRIP 70614

Genome GCF_017909455.1 (Actinomycetota); 4 of 8 orthologous groups present.

- UbiE, Ubiquinone/menaquinone biosynthesis C-methylase UbiE/MenG (COG2226): JG550_RS03830 (WP_209130083.1, 202 aa), JG550_RS12480 (WP_071406309.1, 263 aa), JG550_RS17320 (WP_209129576.1, 248 aa)
- CypX, Cytochrome P450 (COG2124; EC 1.14.14.46): JG550_RS07995 (WP_209130882.1, 414 aa)
  a C2-C8-saturated long-chain fatty acyl-[ACP] + 2 reduced [flavodoxin] + 3 O2 = 6-carboxyhexanoyl-[ACP] + a fatty aldehyde + 2 oxidized [flavodoxin] + 3 H2O + 3 H(+)
- BioA, Adenosylmethionine-8-amino-7-oxononanoate aminotransferase (COG0161; EC 2.6.1.62): JG550_RS00200 (WP_084740608.1, 485 aa)
  (8S)-8-amino-7-oxononanoate + S-adenosyl-L-methionine = S-adenosyl-4-methylsulfanyl-2-oxobutanoate + (7R,8S)-7,8-diammoniononanoate
- BirA2, Biotin-protein ligase (COG0340; EC 6.3.4.15): JG550_RS11760 (WP_209131322.1, 266 aa)
  biotin + L-lysyl-[protein] + ATP = N(6)-biotinyl-L-lysyl-[protein] + AMP + diphosphate + H(+)
Not found in this genome: BioW (COG1424), BioF (COG0156), BioD (COG0132), BioB (COG0502)
